# Lysine degradation - Acidithiobacillus ferrivorans
KEGG pathway afi00310
Organism: Acidithiobacillus ferrivorans (Prokaryotes > Bacteria > other Pseudomonadota > Acidithiobacillus)
Derived from the reference map by orthology, which does not show that the pathway is active here.
Class: Metabolism > Amino acid metabolism

Reactions:
5-Oxopentanoate <=> Glutarate. 5-Oxopentanoate + NAD+ + H2O <=> Glutarate + NADH + H+ (R02401, EC 1.2.1.20). Catalysed by succinate-semialdehyde dehydrogenase / glutarate-semialdehyde dehydrogenase: Acife_1672.
D-Lysine <=> 6-Amino-2-oxohexanoate (R13034). Catalysed by D-lysine oxidase: Acife_2176.
Enzyme N6-(dihydrolipoyl)lysine => Enzyme N6-(lipoyl)lysine. Enzyme N6-(dihydrolipoyl)lysine + NAD+ <=> Enzyme N6-(lipoyl)lysine + NADH + H+ (R07618, EC 1.8.1.4). Catalysed by dihydrolipoyl dehydrogenase: Acife_1430, Acife_1801, Acife_3080.
